Organism: Poritiphilus flavus. Proteins placed by automatic annotation (unreviewed entries).

Sub-pathway: L-histidine from 5-phospho-alpha-D-ribose 1-diphosphate
Step 1 of 9: ATP phosphoribosyltransferase (EC 2.4.2.17). Genes: hisG (GTQ38_16500, A0A6L9EFT2)
  1-(5-phospho-beta-D-ribosyl)-ATP + diphosphate = 5-phospho-alpha-D-ribose 1-diphosphate + ATP [RHEA:18473]
Step 3 of 9: phosphoribosyl-AMP cyclohydrolase (EC 3.5.4.19); phosphoribosyl-ATP diphosphatase (EC 3.6.1.31). Genes: hisI (GTQ38_16555, A0A6L9EG41)
  1-(5-phospho-beta-D-ribosyl)-5'-AMP + H2O = 1-(5-phospho-beta-D-ribosyl)-5-[(5-phospho-beta-D-ribosylamino)methylideneamino]imidazole-4-carboxamide [RHEA:20049]
  1-(5-phospho-beta-D-ribosyl)-ATP + H2O = 1-(5-phospho-beta-D-ribosyl)-5'-AMP + diphosphate + H(+) [RHEA:22828]
Step 4 of 9: 1-(5-phosphoribosyl)-5-[(5-phosphoribosylamino)methylideneamino]imidazole-4-carboxamide isomerase (EC 5.3.1.16). Genes: hisA (GTQ38_16540, A0A6L9EG21)
  1-(5-phospho-beta-D-ribosyl)-5-[(5-phospho-beta-D-ribosylamino)methylideneamino]imidazole-4-carboxamide = 5-[(5-phospho-1-deoxy-D-ribulos-1-ylimino)methylamino]-1-(5-phospho-beta-D-ribosyl)imidazole-4-carboxamide [RHEA:15469]
Step 5 of 9: imidazole glycerol-phosphate synthase (EC 4.3.2.10). Genes: hisF (GTQ38_16550, A0A6L9EFU5)
  5-[(5-phospho-1-deoxy-D-ribulos-1-ylimino)methylamino]-1-(5-phospho-beta-D-ribosyl)imidazole-4-carboxamide + L-glutamine = D-erythro-1-(imidazol-4-yl)glycerol 3-phosphate + 5-amino-1-(5-phospho-beta-D-ribosyl)imidazole-4-carboxamide + L-glutamate + H(+) [RHEA:24793]
Step 5 of 9: imidazole glycerol-phosphate synthase (EC 4.3.2.10); glutaminase (EC 3.5.1.2). Genes: hisH (GTQ38_16530, A0A6L9EG07)
  5-[(5-phospho-1-deoxy-D-ribulos-1-ylimino)methylamino]-1-(5-phospho-beta-D-ribosyl)imidazole-4-carboxamide + L-glutamine = D-erythro-1-(imidazol-4-yl)glycerol 3-phosphate + 5-amino-1-(5-phospho-beta-D-ribosyl)imidazole-4-carboxamide + L-glutamate + H(+) [RHEA:24793]
  L-glutamine + H2O = L-glutamate + NH4(+) [RHEA:15889]
Step 6 of 9: imidazoleglycerol-phosphate dehydratase (EC 4.2.1.19); histidinol-phosphatase (EC 3.1.3.15). Genes: hisB (GTQ38_16515, A0A6L9EGG5)
  D-erythro-1-(imidazol-4-yl)glycerol 3-phosphate = 3-(imidazol-4-yl)-2-oxopropyl phosphate + H2O [RHEA:11040]
  L-histidinol phosphate + H2O = L-histidinol + phosphate [RHEA:14465]
Step 7 of 9: histidinol-phosphate transaminase (EC 2.6.1.9). Genes: hisC (GTQ38_16510, A0A6L9EFU9)
  L-histidinol phosphate + 2-oxoglutarate = 3-(imidazol-4-yl)-2-oxopropyl phosphate + L-glutamate [RHEA:23744]
Step 9 of 9: histidinol dehydrogenase (EC 1.1.1.23). Genes: hisD (GTQ38_16505, A0A6L9EG27)
  L-histidinol + 2 NAD(+) + H2O = L-histidine + 2 NADH + 3 H(+) [RHEA:20641]

Pathway: L-histidine biosynthesis (amino-acid biosynthesis) in Poritiphilus flavus.
